One subsystem of iYLI647 (YeastsModels), a genome-scale metabolic model of Yarrowia lipolytica CLIB122: 3 reactions and 8 genes.

reaction | equation | compartment | EC | gene rule | PMID
Dodecanoate hydroxylase | H + Nicotinamide adenine dinucleotide phosphate reduced + O2 + Dodecanoate n C120 → H2O + Nicotinamide adenine dinucleotide phosphate + omega-hydroxy-dodecanoate | cytoplasm | - | YALI0E25982g and YALI0F01320g and YALI0D04422g | -
Fatty alcohol oxidase (dodecanoate) | O2 + omega-hydroxy-dodecanoate → Hydrogen_peroxide + omega-oxo-dodecanoate | cytoplasm | - | YALI0B14014g | -
Aldehyde dehydrogenase (hydroxy-dodecanoate) | H2O + Nicotinamide adenine dinucleotide + omega-oxo-dodecanoate → H + Nicotinamide adenine dinucleotide reduced + Dodecanedioate | cytoplasm | - | YALI0B01298g and YALI0E15400g and YALI0A17875g and YALI0F23793g | -

Subsystem: Dicarboxylic acid biosynthesis (C12DCA)